# Solute transport > carrier-mediated transport > APC superfamily > SulP family > sulfate transporter (SULTR)

Organism: Physcomitrium patens
Source: MapMan bin assignment (MapMan store resource 542)

Genes assigned to this bin (5):
- pp3c1_3500v3.1
- pp3c22_8860v3.1
- pp3c2_30230v3.1
- pp3c6_24660v3.1
- pp3c7_17790v3.1

Identifier: 24.2.3.1.1
Parent bin: Solute transport > carrier-mediated transport > APC superfamily > SulP family
